Organism: Thermostichus lividus PCC 6715, genome GCF_002754935.1 (Cyanobacteriota); 2 of 2 orthologous groups of one pathway present.

- AdhE, Succinate-semialdehyde dehydrogenase (COG1012; EC 1.2.1.16): BRW62_RS04185 (WP_099799824.1, 1006 aa), BRW62_RS04530 (WP_099798464.1, 456 aa), BRW62_RS12285 (WP_099799650.1, 883 aa), BRW62_RS13215 (WP_198406115.1, 250 aa)
- PutA, Proline dehydrogenase (COG0506; EC 1.5.5.2): BRW62_RS04185 (WP_099799824.1, 1006 aa)

Pathway or system: Proline degradation.
